A KEGG organism pathway
Organism: Eublepharis macularius (Leopard gecko) (Eukaryotes > Animals > Reptiles > Squamata)
Projected from a reference pathway through KEGG orthologs, so not all of it need apply to this organism.

[Interactions and regulation (reference wiring, genes placed by orthology)]
CUBN binds AMN.
Cyanocobalamin/Methylcobalamin/Cobamide coenzyme binds the complex of CBLIF + CUBN.
CBLIF binds Cyanocobalamin/Methylcobalamin/Cobamide coenzyme.
CBLIF dissociates from Cyanocobalamin/Methylcobalamin/Cobamide coenzyme.
Cyanocobalamin/Methylcobalamin/Cobamide coenzyme binds MMACHC.
TCN2 binds Cyanocobalamin/Methylcobalamin/Cobamide coenzyme.
Retinol binds RBP2.

[Genes]
LRAT (129336864): lecithin retinol acyltransferase [K00678; EC 2.3.1.135]
BTD (129337494): biotinidase isoform X1 [K01435; EC 3.5.1.12]
129340179: multidrug resistance-associated protein 1-like isoform X1 [K05665; EC 7.6.2.3]
ABCD4 (129323762): lysosomal cobalamin transporter ABCD4 isoform X1 [K05678; EC 7.6.2.8]
APOA1 (129342206): apolipoprotein A-I [K08757]
SCARB1 (129341118): scavenger receptor class B member 1 isoform X1 [K13885]
129332856: inactive pancreatic lipase-related protein 1-like [K14073; EC 3.1.1.3]
SLC5A6 (129339929): solute carrier family 5 (sodium-dependent multivitamin transporter), member 6 [K14386]
APOB (129323471): apolipoprotein B-100 [K14462]
129325967: putative N-acetylated-alpha-linked acidic dipeptidase isoform X1 [K14592; EC 3.4.17.21]
SLC19A1 (129324336): solute carrier family 19 (folate transporter), member 1 [K14609]
SLC19A2 (129326650): solute carrier family 19 (thiamine transporter), member 2/3 [K14610]
SLC19A3 (129331855): solute carrier family 19 (thiamine transporter), member 2/3 [K14610]
129336188: solute carrier family 23 (nucleobase transporter), member 1 [K14611]
SLC23A1 (129339699): solute carrier family 23 (nucleobase transporter), member 1 [K14611]
SLC46A1 (129344972): MFS transporter, PCFT/HCP family, solute carrier family 46 (folate transporter), member 1 [K14613]
CBLIF (129324642): gastric intrinsic factor [K14615]
CUBN (129337350): cubilin [K14616]
LMBRD1 (129336294): lysosomal cobalamin transport escort protein LMBD1 [K14617]
MMACHC (129330745): cyanocobalamin reductase / alkylcobalamin dealkylase isoform X1 [K14618; EC 1.16.1.6, 2.5.1.151]
TCN2 (129341641): transcobalamin-2 [K14619]
SLC52A3 (129331101): riboflavin transporter 2 [K14620]
129334027: riboflavin transporter 2 [K14620]
PLB1 (129338746): phospholipase B1, membrane-associated [K14621; EC 3.1.1.4, 3.1.1.5]
RBP2 (129332343): retinol binding protein 2 [K14622]
AMN (129323648): protein amnionless [K18259]

The pathway described above: Vitamin digestion and absorption - Eublepharis macularius (Leopard gecko)
KEGG pathway emc04977
Class: Organismal Systems > Digestive system
